Organism: Davidia involucrata
Source: MapMan bin assignment (PLAZA 5.0)

Genes assigned to this bin (1):
- Dinv34052

MapMan bin: Coenzyme metabolism > tetrahydrofolate metabolism > bifunctional dihydropterin diphosphokinase and dihydropteroate synthase
Identifier: 7.5.3
Parent bin: Coenzyme metabolism > tetrahydrofolate metabolism
